One subsystem of AGORA2 Lactobacillus suebicus DSM 5007 KCTC 3549, a genome-scale metabolic model of Lactobacillus suebicus DSM 5007 KCTC 3549, version 2.01: 3 reactions and 2 genes.
Reactions are grouped by the subsystem they have in other AGORA2 strains.

- ATP + D-glycerate → 3-Phospho-D-glycerate + ADP + H+ in the cytoplasm. ATP:(R)-Glycerate 3-Phosphotransferase Ec:2.7.1.31, encoded by GSK_RS13955.
- Isocitrate + NADP+ ⇌ oxalatosuccinate(3-) + H+ + NADPH in the cytoplasm. Isocitrate:NADP+ Oxidoreductase (Decarboxylating) Ec:1.1.1.42, encoded by GSK_RS10200.
- oxalatosuccinate(3-) + H+ → 2-Oxoglutarate + CO2 in the cytoplasm. Oxalosuccinate:NADP+ Oxidoreductase (Decarboxylating) Ec:1.1.1.42, encoded by GSK_RS10200.

Genes: GSK_RS10200, GSK_RS13955

Subsystem: Unassigned